Organism: Aliirhizobium cellulosilyticum. Proteins placed by automatic annotation (unreviewed entries).

Sub-pathway: L-homocysteine from S-adenosyl-L-homocysteine
Step 1 of 1: adenosylhomocysteinase (EC 3.13.2.1). Genes: ahcY (GGE31_005173, A0A7W6Y3X7)
  S-adenosyl-L-homocysteine + H2O = L-homocysteine + adenosine [RHEA:21708]

Pathway: L-homocysteine biosynthesis (amino-acid biosynthesis) in Aliirhizobium cellulosilyticum.
